A KEGG organism pathway
Organism: Thermococcus gammatolerans (Prokaryotes > Archaea > Methanobacteriota > Thermococcus)
The steps and any description are KEGG's general ones. This genome's genes are matched to them by orthology.

## Reactions
  Benzoyl phosphate => Benzoate. Benzoyl phosphate + H2O <=> Benzoate + Orthophosphate (R01421, EC 3.6.1.7). Catalysed by acylphosphatase: acyP (TGAM_0346).
  Phenol => 4-Hydroxybenzoate. 4-Hydroxybenzoate <=> Phenol + CO2 (R01238, EC 4.1.1.61). Catalysed by flavin prenyltransferase: ubiX (TGAM_1109).

The pathway described above: Aminobenzoate degradation - Thermococcus gammatolerans
KEGG pathway tga00627
Class: Metabolism > Xenobiotics biodegradation and metabolism
